Carbohydrate metabolism > oxidative pentose phosphate pathway > oxidative phase
Capsicum annuum, MapMan bin assignment (PLAZA 5.0)

Identifier: 3.9.1
Parent bin: Carbohydrate metabolism > oxidative pentose phosphate pathway
Child terms with annotated genes: Carbohydrate metabolism > oxidative pentose phosphate pathway > oxidative phase > glucose-6-phosphate dehydrogenase (4); Carbohydrate metabolism > oxidative pentose phosphate pathway > oxidative phase > 6-phosphogluconolactonase (2); Carbohydrate metabolism > oxidative pentose phosphate pathway > oxidative phase > 6-phosphogluconate dehydrogenase (2)

Carbohydrate metabolism > oxidative pentose phosphate pathway > oxidative phase > glucose-6-phosphate dehydrogenase (4):
- CAN.G1751.6
- CAN.G1374.4
- CAN.G177.3
- CAN.G473.67

Carbohydrate metabolism > oxidative pentose phosphate pathway > oxidative phase > 6-phosphogluconolactonase (2):
CAN.G707.19, CAN.G1527.5

Carbohydrate metabolism > oxidative pentose phosphate pathway > oxidative phase > 6-phosphogluconate dehydrogenase (2):
- CAN.G184.14
- CAN.G868.14
